A KEGG organism pathway
Organism: Natrinema halophilum (Prokaryotes > Archaea > Methanobacteriota > Natrinema)
Projected from a reference pathway through KEGG orthologs, so not all of it need apply to this organism.

[Reaction sequence 1 (genes listed for only part of it)]
1) Acetyl-CoA => Pyruvate. 2 Reduced ferredoxin + Acetyl-CoA + CO2 + 2 H+ <=> 2 Oxidized ferredoxin + Pyruvate + CoA (R01196, EC 1.2.7.1, 1.2.7.11). Catalysed by pyruvate ferredoxin oxidoreductase alpha subunit: HYG82_00540; pyruvate ferredoxin oxidoreductase beta subunit: HYG82_00545; 2-oxoglutarate/2-oxoacid ferredoxin oxidoreductase subunit alpha: HYG82_05540; 2-oxoglutarate/2-oxoacid ferredoxin oxidoreductase subunit beta: HYG82_05535.
2) Pyruvate => Phosphoenolpyruvate. ATP + Pyruvate + H2O <=> AMP + Phosphoenolpyruvate + Orthophosphate (R00199, EC 2.7.9.2). Catalysed by pyruvate, water dikinase: ppsA (HYG82_16770).
3) Phosphoenolpyruvate => Oxaloacetate. Orthophosphate + Oxaloacetate <=> H2O + Phosphoenolpyruvate + CO2 (R00345, EC 4.1.1.31). Catalysed by phosphoenolpyruvate carboxylase: ppc (HYG82_04435).
4) Oxaloacetate => (S)-Malate. (S)-Malate + NAD+ <=> Oxaloacetate + NADH + H+ (R00342, EC 1.1.1.37). Catalysed by malate dehydrogenase: mdh (HYG82_13095).
5) (S)-Malate <=> Fumarate. (S)-Malate <=> Fumarate + H2O (R01082, EC 4.2.1.2). Catalysed by fumarate hydratase, class II: HYG82_02000.
6) Fumarate <=> Succinate. Quinone + Succinate <=> Hydroquinone + Fumarate (R02164, EC 1.3.5.1). Catalysed by succinate dehydrogenase flavoprotein subunit: HYG82_17535, HYG82_17590; succinate dehydrogenase iron-sulfur subunit: HYG82_17585; succinate dehydrogenase cytochrome b subunit: sdhC (HYG82_17575); succinate dehydrogenase membrane anchor subunit: HYG82_17580.
7) Succinate => Succinyl-CoA. ATP + Succinate + CoA <=> ADP + Orthophosphate + Succinyl-CoA (R00405, EC 6.2.1.5). Catalysed by succinyl-CoA synthetase alpha subunit: sucD (HYG82_03450); succinyl-CoA synthetase beta subunit: sucC (HYG82_03455).
8) Succinyl-CoA => 2-Oxoglutarate. 2 Reduced ferredoxin + Succinyl-CoA + CO2 + 2 H+ <=> 2 Oxidized ferredoxin + 2-Oxoglutarate + CoA (R01197, EC 1.2.7.11, 1.2.7.3). Catalysed by 2-oxoglutarate/2-oxoacid ferredoxin oxidoreductase subunit alpha: HYG82_05540; 2-oxoglutarate/2-oxoacid ferredoxin oxidoreductase subunit beta: HYG82_05535.
9) 2-Oxoglutarate => Isocitrate. Isocitrate + NADP+ <=> 2-Oxoglutarate + CO2 + NADPH + H+ (R00267, EC 1.1.1.42). Catalysed by isocitrate dehydrogenase: icd (HYG82_17825).
10) Isocitrate => cis-Aconitate. Isocitrate <=> cis-Aconitate + H2O (R01900, EC 4.2.1.3). Catalysed by aconitate hydratase A / 2-methylisocitrate dehydratase: acnA (HYG82_01220), HYG82_10655.
11) cis-Aconitate => Citrate. Citrate <=> cis-Aconitate + H2O (R01325, EC 4.2.1.3). Catalysed by aconitate hydratase A / 2-methylisocitrate dehydratase: acnA, HYG82_10655.
12) Citrate => (3S)-Citryl-CoA. Reaction R01322. No gene is listed for this step.
13) (3S)-Citryl-CoA => Oxaloacetate + Acetyl-CoA. Reaction R00354. No gene is listed for this step.

[Reaction sequence 2 (genes listed for only part of it)]
1) Acetyl-CoA => Pyruvate. Reaction R01196 (HYG82_00540, HYG82_00545, HYG82_05540, HYG82_05535), as in step 1 of reaction sequence 1.
2) Pyruvate => Phosphoenolpyruvate. Reaction R00199 (ppsA), as in step 2 of reaction sequence 1.
3) Phosphoenolpyruvate => Oxaloacetate. Reaction R00345 (ppc), as in step 3 of reaction sequence 1.
4) Oxaloacetate => (S)-Malate. Reaction R00342 (mdh), as in step 4 of reaction sequence 1.
5) (S)-Malate <=> Fumarate. Reaction R01082 (HYG82_02000), as in step 5 of reaction sequence 1.
6) Fumarate <=> Succinate. Reaction R02164 (HYG82_17535, HYG82_17590, HYG82_17585, sdhC, HYG82_17580), as in step 6 of reaction sequence 1.
7) Succinate => Succinyl-CoA. Reaction R00405 (sucD, sucC), as in step 7 of reaction sequence 1.
8) Succinyl-CoA => Succinate semialdehyde. Reaction R09280. No gene is listed for this step.
9) Succinate semialdehyde => 4-Hydroxybutanoic acid. Reaction R09281. No gene is listed for this step.
10) 4-Hydroxybutanoic acid => 4-Hydroxybutyryl-CoA. Reaction R09279. No gene is listed for this step.
11) 4-Hydroxybutyryl-CoA => Crotonoyl-CoA. Reaction R10782. No gene is listed for this step.
12) Crotonoyl-CoA => (S)-3-Hydroxybutanoyl-CoA. (S)-3-Hydroxybutanoyl-CoA <=> Crotonoyl-CoA + H2O (R03026, EC 4.2.1.17). Catalysed by enoyl-CoA hydratase / 3-hydroxyacyl-CoA dehydrogenase: HYG82_07615, HYG82_17505.
13) (S)-3-Hydroxybutanoyl-CoA => Acetoacetyl-CoA. (S)-3-Hydroxybutanoyl-CoA + NAD+ <=> Acetoacetyl-CoA + NADH + H+ (R01975, EC 1.1.1.35). Catalysed by enoyl-CoA hydratase / 3-hydroxyacyl-CoA dehydrogenase: HYG82_07615, HYG82_17505.
14) Acetoacetyl-CoA => Acetyl-CoA. 2 Acetyl-CoA <=> CoA + Acetoacetyl-CoA (R00238, EC 2.3.1.9). Catalysed by acetyl-CoA C-acetyltransferase: HYG82_01385, HYG82_02560, HYG82_14650, HYG82_19120, HYG82_20210, HYG82_21830.

[Further reactions]
* (S)-Methylmalonyl-CoA => (R)-Methylmalonyl-CoA. (R)-Methylmalonyl-CoA <=> (S)-Methylmalonyl-CoA (R02765, EC 5.1.99.1). Catalysed by methylmalonyl-CoA/ethylmalonyl-CoA epimerase: mce (HYG82_05550), HYG82_20200.
* (R)-Methylmalonyl-CoA <=> Succinyl-CoA (R00833, EC 5.4.99.2). Catalysed by methylmalonyl-CoA mutase, N-terminal domain: HYG82_05570, HYG82_23035, HYG82_23120; methylmalonyl-CoA mutase, C-terminal domain: HYG82_19095, HYG82_23125.
* L-erythro-3-Methylmalyl-CoA => 2-Methylfumaryl-CoA. L-erythro-3-Methylmalyl-CoA <=> 2-Methylfumaryl-CoA + H2O (R05076, EC 4.2.1.148). Catalysed by 2-methylfumaryl-CoA hydratase: HYG82_17315.
* 10-Formyltetrahydrofolate => 5,10-Methenyltetrahydrofolate. 5,10-Methenyltetrahydrofolate + H2O <=> 10-Formyltetrahydrofolate + H+ (R01655, EC 3.5.4.9). Catalysed by methylenetetrahydrofolate dehydrogenase (NADP+) / methenyltetrahydrofolate cyclohydrolase: HYG82_01310.
* 5,10-Methenyltetrahydrofolate => 5,10-Methylenetetrahydrofolate. 5,10-Methylenetetrahydrofolate + NADP+ <=> 5,10-Methenyltetrahydrofolate + NADPH (R01220, EC 1.5.1.5). Catalysed by methylenetetrahydrofolate dehydrogenase (NADP+) / methenyltetrahydrofolate cyclohydrolase: HYG82_01310.
* Acetate => Acetyl-CoA. ATP + Acetate + CoA <=> AMP + Diphosphate + Acetyl-CoA (R00235, EC 6.2.1.1). Catalysed by acetyl-CoA synthetase: HYG82_10875, HYG82_15585, HYG82_16700, acs (HYG82_20535), acs (HYG82_20545).

This pathway is Carbon fixation pathways in prokaryotes - Natrinema halophilum.
KEGG pathway haly00720
Class: Metabolism > Energy metabolism
